Gluconeogenesis in Calycomorphotria hydatis

Class: Carbohydrate biosynthesis. Proteins placed by automatic annotation (unreviewed entries).

Member: triose-phosphate isomerase (EC 5.3.1.1). Genes: tpiA (V22_32170, A0A517TC59)
  D-glyceraldehyde 3-phosphate = dihydroxyacetone phosphate [RHEA:18585]
Member: phosphoenolpyruvate carboxykinase (ATP) (EC 4.1.1.49). Genes: pckA (V22_29700, A0A517TBG1)
  oxaloacetate + ATP = phosphoenolpyruvate + ADP + CO2 [RHEA:18617]
Member: pyruvate carboxylase (EC 6.4.1.1). Genes: cfiB (V22_41740, A0A517TEV1)
  hydrogencarbonate + pyruvate + ATP = oxaloacetate + ADP + phosphate + H(+) [RHEA:20844]
